Betaine biosynthesis via choline pathway in Digitaria exilis

Class: Amine and polyamine biosynthesis. Proteins placed by automatic annotation (unreviewed entries).

Sub-pathway: betaine aldehyde from choline (monooxygenase route)
Step 1 of 1: choline monooxygenase (EC 1.14.15.7). Genes: HU200_043191 (A0A835B4D4), HU200_059363 (A0A835DYW1)
  choline + 2 reduced [2Fe-2S]-[ferredoxin] + O2 + 2 H(+) = betaine aldehyde hydrate + 2 oxidized [2Fe-2S]-[ferredoxin] + H2O [RHEA:17769]
